# Pinene, camphor and geraniol degradation - Streptomyces hawaiiensis
KEGG pathway shaw00907
Organism: Streptomyces hawaiiensis (Prokaryotes > Bacteria > Actinomycetota > Streptomyces)
Projected from a reference pathway through KEGG orthologs, so not all of it need apply to this organism.
Only part of this genome's gene assignments is listed here.
Class: Metabolism > Metabolism of terpenoids and polyketides

[Reactions]
* 3-Hydroxy-3-(4-methylpent-3-en-1-yl)glutaryl-CoA => 7-Methyl-3-oxo-6-octenoyl-CoA. 3-Hydroxy-3-(4-methylpent-3-en-1-yl)glutaryl-CoA <=> 7-Methyl-3-oxo-6-octenoyl-CoA + Acetate (R08090, EC 4.1.3.4). Catalysed by hydroxymethylglutaryl-CoA lyase: CEB94_15235.
* 7-Methyl-3-oxo-6-octenoyl-CoA => 5-Methylhex-4-enoyl-CoA. 7-Methyl-3-oxo-6-octenoyl-CoA + CoA <=> 5-Methylhex-4-enoyl-CoA + Acetyl-CoA (R08091, EC 2.3.1.16). Catalysed by acetyl-CoA acyltransferase: CEB94_31465.
* (2E)-5-Methylhexa-2,4-dienoyl-CoA => 3-Hydroxy-5-methylhex-4-enoyl-CoA. (2E)-5-Methylhexa-2,4-dienoyl-CoA + H2O <=> 3-Hydroxy-5-methylhex-4-enoyl-CoA (R08093, EC 4.2.1.17). Catalysed by enoyl-CoA hydratase: CEB94_28520; 3-hydroxyacyl-CoA dehydrogenase / enoyl-CoA hydratase / 3-hydroxybutyryl-CoA epimerase: CEB94_35440.
* 3-Hydroxy-5-methylhex-4-enoyl-CoA => 5-Methyl-3-oxo-4-hexenoyl-CoA. 3-Hydroxy-5-methylhex-4-enoyl-CoA + NAD+ <=> 5-Methyl-3-oxo-4-hexenoyl-CoA + NADH + H+ (R08094, EC 1.1.1.35). Catalysed by 3-hydroxyacyl-CoA dehydrogenase / enoyl-CoA hydratase / 3-hydroxybutyryl-CoA epimerase: CEB94_35440.
* 5-Methyl-3-oxo-4-hexenoyl-CoA => 3-Methylcrotonyl-CoA. 5-Methyl-3-oxo-4-hexenoyl-CoA + CoA <=> 3-Methylcrotonyl-CoA + Acetyl-CoA (R08095, EC 2.3.1.16). Catalysed by acetyl-CoA acyltransferase: CEB94_31465.
* cis-2-Methyl-5-isopropylhexa-2,5-dienoyl-CoA => 3-Hydroxy-2,6-dimethyl-5-methylene-heptanoyl-CoA. cis-2-Methyl-5-isopropylhexa-2,5-dienoyl-CoA + H2O <=> 3-Hydroxy-2,6-dimethyl-5-methylene-heptanoyl-CoA (R06411, EC 4.2.1.17). Catalysed by enoyl-CoA hydratase: CEB94_28520; 3-hydroxyacyl-CoA dehydrogenase / enoyl-CoA hydratase / 3-hydroxybutyryl-CoA epimerase: CEB94_35440.
* trans-2-Methyl-5-isopropylhexa-2,5-dienoyl-CoA => 3-Hydroxy-2,6-dimethyl-5-methylene-heptanoyl-CoA. trans-2-Methyl-5-isopropylhexa-2,5-dienoyl-CoA + H2O <=> 3-Hydroxy-2,6-dimethyl-5-methylene-heptanoyl-CoA (R06412, EC 4.2.1.17). Catalysed by enoyl-CoA hydratase: CEB94_28520; 3-hydroxyacyl-CoA dehydrogenase / enoyl-CoA hydratase / 3-hydroxybutyryl-CoA epimerase: CEB94_35440.
